Organism: Yersinia pestis CO92
Source: YPES214092Cyc 21.5 (computationally predicted pathway/genome database)

Steps:
1. L-ornithine => L-proline + ammonium (EC 4.3.1.12)
   enzyme: ornithine cyclodeaminase, encoded by YPO4090

Genes (1): YPO_RS21560

This is the pathway ornithine degradation I (proline biosynthesis)

Identifier: ORN-AMINOPENTANOATE-CAT-PWY
Pathway class: Other Amino Acids Degradation; L-proline Biosynthesis
Evidence: computational
